L-leucine biosynthesis in Leucobacter chromiiresistens

Class: Amino-acid biosynthesis. Proteins placed by automatic annotation (unreviewed entries).

Sub-pathway: L-leucine from 3-methyl-2-oxobutanoate
Step 1 of 4: 2-isopropylmalate synthase (EC 2.3.3.13). Genes: leuA (NS354_02600, A0A147EQS4)
  3-methyl-2-oxobutanoate + acetyl-CoA + H2O = (2S)-2-isopropylmalate + CoA + H(+) [RHEA:21524]
Step 2 of 4: 3-isopropylmalate dehydratase (EC 4.2.1.33). Genes: leuC (NS354_02975, A0A147EQX8), leuD (NS354_02970, A0A147ER76)
  (2R,3S)-3-isopropylmalate = (2S)-2-isopropylmalate [RHEA:32287]
Step 4 of 4: branched-chain-amino-acid transaminase (EC 2.6.1.42). Genes: NS354_08585 (A0A147EMS1)
  L-leucine + 2-oxoglutarate = 4-methyl-2-oxopentanoate + L-glutamate [RHEA:18321]
  L-valine + 2-oxoglutarate = 3-methyl-2-oxobutanoate + L-glutamate [RHEA:24813]
  L-isoleucine + 2-oxoglutarate = (S)-3-methyl-2-oxopentanoate + L-glutamate [RHEA:24801]
